ADP-L-glycero-beta-D-manno-heptose biosynthesis in Pseudoalteromonas phenolica

Class: Nucleotide-sugar biosynthesis. Proteins placed by automatic annotation (unreviewed entries).

Sub-pathway: ADP-L-glycero-beta-D-manno-heptose from D-glycero-beta-D-manno-heptose 7-phosphate
Step 1 of 4: D-glycero-beta-D-manno-heptose-7-phosphate kinase (EC 2.7.1.167); D-glycero-beta-D-manno-heptose 1-phosphate adenylyltransferase (EC 2.7.7.70). Genes: hldE (PP2015_712, A0A0S2JZK5)
  D-glycero-beta-D-manno-heptose 7-phosphate + ATP = D-glycero-beta-D-manno-heptose 1,7-bisphosphate + ADP + H(+) [RHEA:27473]
  D-glycero-beta-D-manno-heptose 1-phosphate + ATP + H(+) = ADP-D-glycero-beta-D-manno-heptose + diphosphate [RHEA:27465]
